# ABC transporters - Capnocytophaga sp. H4358
KEGG pathway caph02010
Organism: Capnocytophaga sp. H4358 (Prokaryotes > Bacteria > Bacteroidota > Capnocytophaga)
Projected from a reference pathway through KEGG orthologs, so not all of it need apply to this organism.
Class: Environmental Information Processing > Membrane transport

Interactions and regulation (reference wiring, genes placed by orthology)
- Lipoprotein is linked to the complex of CGC49_02120 [lolD] + CGC49_10035 [lolC_E_F]/CGC49_04380 [lolC_E_F] (relation type not given).
- Lipopolysaccharide is linked to the complex of lptB + CGC49_01180 [lptG] + CGC49_09465 [lptF] (relation type not given).
- Phospholipid is linked to the complex of CGC49_02300 [mlaF] + CGC49_02295 [mlaE] + CGC49_10685 [mlaD] (relation type not given).

Genes
- CGC49_10685: MCE family protein [K02067]
- CGC49_02295: ABC transporter permease [K02066]
- CGC49_02300: ABC transporter ATP-binding protein [K02065]
- CGC49_07480: multidrug ABC transporter ATP-binding protein [K20459]
- CGC49_10035: transmembrane permease [K09808]
- CGC49_04380: ABC transporter permease [K09808]
- CGC49_02120: ABC transporter ATP-binding protein [K09810; EC 7.6.2.-]
- CGC49_09465: permease [K07091]
- CGC49_01180: YjgP/YjgQ family permease [K11720]
- lptB (CGC49_00750): ABC transporter ATP-binding protein [K06861; EC 7.5.2.5]
- CGC49_09420: ABC transporter permease [K09811]
- CGC49_01050: phosphonate ABC transporter ATP-binding protein [K09812]
- CGC49_01425: antibiotic ABC transporter ATP-binding protein [K11085; EC 7.5.2.6]
- CGC49_02090: ABC transporter [K18889]
- CGC49_07005: antibiotic ABC transporter ATP-binding protein [K18890]
